Receptor: Mc1r
Organism: Rattus norvegicus

Ligands in cell-cell communication lists:
- Agrp: listed by ConnectomeDB2025; inferred from the human pair; PMID 9450927
- Asip (Agouti-signaling protein): listed by ConnectomeDB2025; inferred from the human pair; PMID 9058374
- Pomc (Pro-opiomelanocortin): listed by ConnectomeDB2025; inferred from the human pair; PMID 10942578, 11041375, 1516719, 7774675